Organism: Allomyces macrogynus ATCC 38327. Proteins placed by automatic annotation (unreviewed entries).

Other members. Genes: AMAG_04684 (A0A0L0S645), AMAG_03379 (A0A0L0S9G2)

Pathway: tetrahydrobiopterin biosynthesis (cofactor biosynthesis) in Allomyces macrogynus ATCC 38327.
